Organism: Crypturellus soui. Proteins placed by automatic annotation (unreviewed entries).

Sub-pathway: nicotinamide D-ribonucleotide from 5-phospho-alpha-D-ribose 1-diphosphate and nicotinamide
Step 1 of 1: nicotinamide phosphoribosyltransferase (EC 2.4.2.12). Genes: Nampt (CRYSOU_R10525, A0A7K4KN54)
  beta-nicotinamide D-ribonucleotide + diphosphate = 5-phospho-alpha-D-ribose 1-diphosphate + nicotinamide + H(+) [RHEA:16149]

Sub-pathway: nicotinate D-ribonucleotide from nicotinate
Step 1 of 1: nicotinate phosphoribosyltransferase (EC 6.3.4.21). Genes: Naprt (CRYSOU_R03898, A0A7K4KNB9)
  5-phospho-alpha-D-ribose 1-diphosphate + nicotinate + ATP + H2O = nicotinate beta-D-ribonucleotide + ADP + phosphate + diphosphate [RHEA:36163]

Sub-pathway: deamido-NAD(+) from nicotinate D-ribonucleotide
Step 1 of 1: nicotinate-nucleotide adenylyltransferase (EC 2.7.7.18); nicotinamide-nucleotide adenylyltransferase (EC 2.7.7.1). Genes: Nmnat1 (CRYSOU_R00445, A0A7K4KK03)
  nicotinate beta-D-ribonucleotide + ATP + H(+) = deamido-NAD(+) + diphosphate [RHEA:22860]
  beta-nicotinamide D-ribonucleotide + ATP + H(+) = diphosphate + NAD(+) [RHEA:21360]

Sub-pathway: NAD(+) from deamido-NAD(+) (L-Gln route)
Step 1 of 1: NAD(+) synthase (glutamine-hydrolyzing) (EC 6.3.5.1). Genes: Nadsyn1 (CRYSOU_R10344, A0A7K4JY62)
  deamido-NAD(+) + L-glutamine + ATP + H2O = L-glutamate + AMP + diphosphate + NAD(+) + H(+) [RHEA:24384]

Pathway: NAD(+) biosynthesis (cofactor biosynthesis) in Crypturellus soui.
